Organism: Homo sapiens

Components:
NUDT3 (Diphosphoinositol polyphosphate phosphohydrolase 1, UniProt O95989)
SERPINB2 (Plasminogen activator inhibitor 2, UniProt P05120)
APOBEC3A (DNA dC->dU-editing enzyme APOBEC-3A, UniProt P31941)
SIK1 (Serine/threonine-protein kinase SIK1, UniProt P57059)
KLF16 (Krueppel-like factor 16, UniProt Q9BXK1)
SIK2 (Serine/threonine-protein kinase SIK2, UniProt Q9H0K1)

hu.MAP: huMAP3_12785.1
Evidence: machine learning method evidence used in automatic assertion (ECO:0008004)

Complex: Predicted complex APOBEC3A-KLF16-NUDT3-SERPINB2 and others
Complex Portal accession: CPX-19433